Transport, Inner Membrane in Cellulomonas marina CGMCC 4 6945
Subsystem of EMBL GEMs Cellulomonas marina CGMCC 4 6945, a genome-scale metabolic model of Cellulomonas marina CGMCC 4 6945. It holds 113 reactions and 46 genes.
The model file names no subsystems; reactions are grouped by the subsystem or pathway that their identifiers have in BiGG, VMH, KEGG or MetaCyc, so a group may be only a fragment of its pathway.

1. 1,2 diacylglycerol transport via flipping (periplasm to cytoplasm, n-C12:0)
   1,2-Diacyl-sn-glycerol (didodecanoyl, n-C12:0) [periplasm] → 1,2-Diacyl-sn-glycerol (didodecanoyl, n-C12:0) [cytosol]

2. 1,2 diacylglycerol transport via flipping (periplasm to cytoplasm, n-C14:0)
   1,2-Diacyl-sn-glycerol (ditetradecanoyl, n-C14:0) [periplasm] → 1,2-Diacyl-sn-glycerol (ditetradecanoyl, n-C14:0) [cytosol]

3. 1,2 diacylglycerol transport via flipping (periplasm to cytoplasm, n-C14:1)
   1,2-Diacyl-sn-glycerol (ditetradec-7-enoyl, n-C14:1) [periplasm] → 1,2-Diacyl-sn-glycerol (ditetradec-7-enoyl, n-C14:1) [cytosol]

4. 1,2 diacylglycerol transport via flipping (periplasm to cytoplasm, n-C16:1)
   1,2-Diacyl-sn-glycerol (dihexadec-9-enoyl, n-C16:1) [periplasm] → 1,2-Diacyl-sn-glycerol (dihexadec-9-enoyl, n-C16:1) [cytosol]

5. 1,2 diacylglycerol transport via flipping (periplasm to cytoplasm, n-C18:0)
   1,2-Diacyl-sn-glycerol (dioctadecanoyl, n-C18:0) [periplasm] → 1,2-Diacyl-sn-glycerol (dioctadecanoyl, n-C18:0) [cytosol]

6. 1,2 diacylglycerol transport via flipping (periplasm to cytoplasm, n-C18:1)
   1,2-Diacyl-sn-glycerol (dioctadec-11-enoyl, n-C18:1) [periplasm] → 1,2-Diacyl-sn-glycerol (dioctadec-11-enoyl, n-C18:1) [cytosol]

7. 2-Acyl-sn-glycero-3-phosphoethanolamine (n-C12:0) transporter via facilitated diffusion (periplasm)
   2-Acyl-sn-glycero-3-phosphoethanolamine (n-C12:0) [periplasm] → 2-Acyl-sn-glycero-3-phosphoethanolamine (n-C12:0) [cytosol]

8. 2-Acyl-sn-glycero-3-phosphoethanolamine (n-C14:0) transporter via facilitated diffusion (periplasm)
   2-Acyl-sn-glycero-3-phosphoethanolamine (n-C14:0) [periplasm] → 2-Acyl-sn-glycero-3-phosphoethanolamine (n-C14:0) [cytosol]

9. 2-Acyl-sn-glycero-3-phosphoethanolamine (n-C14:1) transporter via facilitated diffusion (periplasm)
   2-Acyl-sn-glycero-3-phosphoethanolamine (n-C14:1) [periplasm] → 2-Acyl-sn-glycero-3-phosphoethanolamine (n-C14:1) [cytosol]

10. 2-Acyl-sn-glycero-3-phosphoethanolamine (n-C16:0) transporter via facilitated diffusion (periplasm)
   2-Acyl-sn-glycero-3-phosphoethanolamine (n-C16:0) [periplasm] → 2-Acyl-sn-glycero-3-phosphoethanolamine (n-C16:0) [cytosol]

11. 2-Acyl-sn-glycero-3-phosphoethanolamine (n-C16:1) transporter via facilitated diffusion (periplasm)
   2-Acyl-sn-glycero-3-phosphoethanolamine (n-C16:1) [periplasm] → 2-Acyl-sn-glycero-3-phosphoethanolamine (n-C16:1) [cytosol]

12. 2-Acyl-sn-glycero-3-phosphoethanolamine (n-C18:0) transporter via facilitated diffusion (periplasm)
   2-Acyl-sn-glycero-3-phosphoethanolamine (n-C18:0) [periplasm] → 2-Acyl-sn-glycero-3-phosphoethanolamine (n-C18:0) [cytosol]

13. 2-Acyl-sn-glycero-3-phosphoethanolamine (n-C18:1) transporter via facilitated diffusion (periplasm)
   2-Acyl-sn-glycero-3-phosphoethanolamine (n-C18:1) [periplasm] → 2-Acyl-sn-glycero-3-phosphoethanolamine (n-C18:1) [cytosol]

14. 2-Acyl-sn-glycero-3-phosphoglycerol (n-C12:0) transporter via facilitated diffusion (periplasm)
   2-Acyl-sn-glycero-3-phosphoglycerol (n-C12:0) [periplasm] → 2-Acyl-sn-glycero-3-phosphoglycerol (n-C12:0) [cytosol]

15. 2-Acyl-sn-glycero-3-phosphoglycerol (n-C14:0) transporter via facilitated diffusion (periplasm)
   2-Acyl-sn-glycero-3-phosphoglycerol (n-C14:0) [periplasm] → 2-Acyl-sn-glycero-3-phosphoglycerol (n-C14:0) [cytosol]

16. 2-Acyl-sn-glycero-3-phosphoglycerol (n-C14:1) transporter via facilitated diffusion (periplasm)
   2-Acyl-sn-glycero-3-phosphoglycerol (n-C14:1) [periplasm] → 2-Acyl-sn-glycero-3-phosphoglycerol (n-C14:1) [cytosol]

17. 2-Acyl-sn-glycero-3-phosphoglycerol (n-C16:0) transporter via facilitated diffusion (periplasm)
   2-Acyl-sn-glycero-3-phosphoglycerol (n-C16:0) [periplasm] → 2-Acyl-sn-glycero-3-phosphoglycerol (n-C16:0) [cytosol]

18. 2-Acyl-sn-glycero-3-phosphoglycerol (n-C16:1) transporter via facilitated diffusion (periplasm)
   2-Acyl-sn-glycero-3-phosphoglycerol (n-C16:1) [periplasm] → 2-Acyl-sn-glycero-3-phosphoglycerol (n-C16:1) [cytosol]

19. 2-Acyl-sn-glycero-3-phosphoglycerol (n-C18:0) transporter via facilitated diffusion (periplasm)
   2-Acyl-sn-glycero-3-phosphoglycerol (n-C18:0) [periplasm] → 2-Acyl-sn-glycero-3-phosphoglycerol (n-C18:0) [cytosol]

20. 2-Acyl-sn-glycero-3-phosphoglycerol (n-C18:1) transporter via facilitated diffusion (periplasm)
   2-Acyl-sn-glycero-3-phosphoglycerol (n-C18:1) [periplasm] → 2-Acyl-sn-glycero-3-phosphoglycerol (n-C18:1) [cytosol]

21. 4-hydroxybenzoaldehyde transport in via proton symport  (periplasm)
   H+ [periplasm] + 4-Hydroxybenzaldehyde [periplasm] → H+ [cytosol] + 4-Hydroxybenzaldehyde [cytosol]

22. 4 hydroxyphenylacetate transport in via proton symport periplasm
   H+ [periplasm] + 4-Hydroxyphenylacetate [periplasm] → H+ [cytosol] + 4-Hydroxyphenylacetate [cytosol]
   Genes: WP_090034501.1

23. 5-Dehydro-D-gluconate transport via proton symport, reversible (periplasm)
   5-Dehydro-D-gluconate [periplasm] + H+ [periplasm] ⇌ 5-Dehydro-D-gluconate [cytosol] + H+ [cytosol]
   Genes: WP_090033135.1

24. Na+/Acetate symport (periplasm)
   Acetate [periplasm] + Sodium [periplasm] ⇌ Acetate [cytosol] + Sodium [cytosol]
   Genes: WP_090031905.1

25. Adenine transport via proton symport (reversible) (periplasm)
   Adenine [periplasm] + H+ [periplasm] ⇌ Adenine [cytosol] + H+ [cytosol]
   Genes: WP_090034767.1

26. D-alanyl-D-alanine (DalaDala) transport via ABC system (periplasm)
   ATP [cytosol] + H2O [cytosol] + D-Alanyl-D-alanine [periplasm] → ADP [cytosol] + D-Alanyl-D-alanine [cytosol] + H+ [cytosol] + Phosphate [cytosol]

27. Allantoin transport in via proton symport (periplasm)
   Allantoin [periplasm] + H+ [periplasm] ⇌ Allantoin [cytosol] + H+ [cytosol]
   Genes: WP_090033686.1

28. L-arabinose transport via proton antiport (periplasm)
   L-Arabinose [cytosol] + H+ [periplasm] → H+ [cytosol] + L-Arabinose [periplasm]
   Genes: WP_090033461.1

29. L-arginine transport out via proton antiport (cytoplasm to periplasm)
   L-Arginine [cytosol] + H+ [periplasm] → H+ [cytosol] + L-Arginine [periplasm]
   Genes: WP_090029859.1

30. L-ascorbate transport via PEP:Pyr PTS (periplasm)
   Phosphoenolpyruvate [cytosol] + L-Ascorbate [periplasm] → L-ascorbate-6-phosphate [cytosol] + Pyruvate [cytosol]

31. Arsenite efflux via ATP hydrolysis (periplasm), EC 3.6.3.16
   Arsenite [cytosol] + ATP [cytosol] + H2O [cytosol] → ADP [cytosol] + H+ [cytosol] + Phosphate [cytosol] + Arsenite [periplasm]
   Genes: WP_090030609.1

32. Arsenate reversible transport via symport (periplasm)
   H+ [periplasm] + Arsenate [periplasm] ⇌ Arsenate [cytosol] + H+ [cytosol]
   Genes: WP_090031718.1

33. Butanesulfonate transport via ABC system (periplasm)
   ATP [cytosol] + H2O [cytosol] + Butanesulfonate [periplasm] → ADP [cytosol] + Butanesulfonate [cytosol] + H+ [cytosol] + Phosphate [cytosol]
   Genes: WP_090031967.1 and WP_090031970.1 and WP_090031972.1

34. Butyrate transport via proton symport, reversible (periplasm)
   Butyrate (n-C4:0) [periplasm] + H+ [periplasm] ⇌ Butyrate (n-C4:0) [cytosol] + H+ [cytosol]

35. Benzaldehyde transport in via proton symport (periplasm)
   H+ [periplasm] + Benzaldehyde [periplasm] → H+ [cytosol] + Benzaldehyde [cytosol]

36. Benzoate transport in via proton symport (periplasm)
   H+ [periplasm] + Benzoate [periplasm] → H+ [cytosol] + Benzoate [cytosol]
   Genes: WP_090033290.1

37. L-Cysteinylglycine (Cys-Gly) transport via ABC system (periplasm)
   ATP [cytosol] + H2O [cytosol] + Cys-Gly [periplasm] → ADP [cytosol] + Cys-Gly [cytosol] + H+ [cytosol] + Phosphate [cytosol]

38. CO2 transporter via diffusion (periplasm)
   CO2 [periplasm] ⇌ CO2 [cytosol]
   Genes: none (spontaneous)

39. Copper transport via ABC system (periplasm), EC 3.6.3.4
   ATP [cytosol] + H2O [cytosol] + Cu2+ [periplasm] → ADP [cytosol] + Cu2+ [cytosol] + H+ [cytosol] + Phosphate [cytosol]
   Genes: WP_090029934.1 and WP_090032467.1 and WP_090033507.1

40. L-cysteine uptake via ABC system (periplasm), EC 3.6.3.21
   ATP [cytosol] + H2O [cytosol] + L-Cysteine [periplasm] → ADP [cytosol] + L-Cysteine [cytosol] + H+ [cytosol] + Phosphate [cytosol]
   Genes: WP_090030807.1 and WP_090030972.1 and WP_090032344.1

41. D-alanine transport in via proton symport (periplasm)
   D-Alanine [periplasm] + H+ [periplasm] → D-Alanine [cytosol] + H+ [cytosol]

42. Ethanesulfonate transport via ABC system (periplasm)
   ATP [cytosol] + H2O [cytosol] + Ethanesulfonate [periplasm] → ADP [cytosol] + Ethanesulfonate [cytosol] + H+ [cytosol] + Phosphate [cytosol]
   Genes: WP_090031967.1 and WP_090031970.1 and WP_090031972.1

43. Ethanol reversible transport via diffusion (periplasm)
   Ethanol [periplasm] ⇌ Ethanol [cytosol]
   Genes: none (spontaneous)

44. Fatty-acid--CoA ligase (isobutanoate transport via vectoral Co-A coupling)
   ATP [cytosol] + CoA [cytosol] + H+ [periplasm] + Isobutyrate [periplasm] → AMP [cytosol] + H+ [cytosol] + Diphosphate [cytosol] + Isobutyryl-CoA [cytosol]

45. Iron (II) transport via ABC system (GTP) (periplasm)
   GTP [cytosol] + H2O [cytosol] + Fe2+ [periplasm] → Fe2+ [cytosol] + GDP [cytosol] + H+ [cytosol] + Phosphate [cytosol]
   Genes: WP_090033529.1

46. Iron (III) transport via ABC system (GTP) (periplasm)
   GTP [cytosol] + H2O [cytosol] + Fe3+ [periplasm] → Fe3+ [cytosol] + GDP [cytosol] + H+ [cytosol] + Phosphate [cytosol]
   Genes: WP_090033529.1

47. Sn-glycerol-3-phosphoethanolamine transport via ABC system (periplasm)
   ATP [cytosol] + H2O [cytosol] + Sn-Glycero-3-phosphoethanolamine [periplasm] → ADP [cytosol] + Sn-Glycero-3-phosphoethanolamine [cytosol] + H+ [cytosol] + Phosphate [cytosol]

48. D-galacturonate transport via proton symport, reversible (periplasm)
   D-Galacturonate [periplasm] + H+ [periplasm] ⇌ D-Galacturonate [cytosol] + H+ [cytosol]

49. D-gluconate transport via proton symport, reversible (periplasm)
   D-Gluconate [periplasm] + H+ [periplasm] ⇌ D-Gluconate [cytosol] + H+ [cytosol]
   Genes: WP_090033135.1

50. D-glucose transport in via proton symport (periplasm)
   D-Glucose [periplasm] + H+ [periplasm] → D-Glucose [cytosol] + H+ [cytosol]
   Genes: WP_090031713.1

51. Glycolate transport via proton symport, reversible (periplasm)
   Glycolate [periplasm] + H+ [periplasm] ⇌ Glycolate [cytosol] + H+ [cytosol]

52. Glycolate transport via sodium symport (periplasm)
   Glycolate [periplasm] + Sodium [periplasm] → Glycolate [cytosol] + Sodium [cytosol]
   Genes: WP_090031905.1

53. Glycerol transport via channel (periplasm)
   Glycerol [cytosol] ⇌ Glycerol [periplasm]
   Genes: none (spontaneous)

54. Guanine transport via diffusion (periplasm)
   Guanine [periplasm] ⇌ Guanine [cytosol]

55. H2O transport via diffusion (periplasm)
   H2O [periplasm] ⇌ H2O [cytosol]
   Genes: WP_090034054.1 (can also be spontaneous)

56. Hexanoate transport via proton symport, reversible (periplasm)
   H+ [periplasm] + Hexanoate (n-C6:0) [periplasm] ⇌ H+ [cytosol] + Hexanoate (n-C6:0) [cytosol]

57. L-idonate transport via proton symport, reversible (periplasm), EC 3.6.3
   H+ [periplasm] + L-Idonate [periplasm] ⇌ H+ [cytosol] + L-Idonate [cytosol]
   Genes: WP_090033135.1

58. Isethionate transport via ABC system (periplasm)
   ATP [cytosol] + H2O [cytosol] + Isethionic acid [periplasm] → ADP [cytosol] + H+ [cytosol] + Isethionic acid [cytosol] + Phosphate [cytosol]
   Genes: WP_090031967.1 and WP_090031970.1 and WP_090031972.1

59. L-cysteate transport via ABC system (periplasm)
   ATP [cytosol] + H2O [cytosol] + L-Cysteate [periplasm] → ADP [cytosol] + H+ [cytosol] + Phosphate [cytosol] + L-Cysteate [cytosol]
   Genes: WP_090031967.1 and WP_090031970.1 and WP_090031972.1

60. L-leucine transport via ABC system (periplasm)
   ATP [cytosol] + H2O [cytosol] + L-Leucine [periplasm] → ADP [cytosol] + H+ [cytosol] + L-Leucine [cytosol] + Phosphate [cytosol]
   Genes: WP_090032681.1 and WP_090032683.1 and WP_090032685.1 and WP_090032687.1 and WP_090033946.1

61. L-lysine transport out via proton antiport (cytoplasm to periplasm)
   L-Lysine [cytosol] + H+ [periplasm] → H+ [cytosol] + L-Lysine [periplasm]
   Genes: WP_090029859.1

62. Methanol reversible transport via diffusion (periplasm)
   Methanol [periplasm] ⇌ Methanol [cytosol]
   Genes: none (spontaneous)

63. Manganese (Mn+2) transport in via proton symport (periplasm)
   H+ [periplasm] + Mn2+ [periplasm] → H+ [cytosol] + Mn2+ [cytosol]
   Genes: WP_090032531.1

64. Methanesulfonate transport via ABC system (periplasm)
   ATP [cytosol] + H2O [cytosol] + Methanesulfonate [periplasm] → ADP [cytosol] + H+ [cytosol] + Methanesulfonate [cytosol] + Phosphate [cytosol]
   Genes: WP_090031967.1 and WP_090031970.1 and WP_090031972.1

65. Oxalate:Formate antiporter (periplasm)
   Formate [cytosol] + Oxalate [periplasm] ⇌ Oxalate [cytosol] + Formate [periplasm]

66. Phosphatidate transport via ABC system (n-C12:0, periplasm)
   ATP [cytosol] + H2O [cytosol] + 1,2-didodecanoyl-sn-glycerol 3-phosphate [cytosol] → ADP [cytosol] + H+ [cytosol] + Phosphate [cytosol] + 1,2-didodecanoyl-sn-glycerol 3-phosphate [periplasm]
   Genes: WP_090032738.1

67. Phosphatidate transport via ABC system (n-C14:0, periplasm)
   ATP [cytosol] + H2O [cytosol] + 1,2-ditetradecanoyl-sn-glycerol 3-phosphate [cytosol] → ADP [cytosol] + H+ [cytosol] + Phosphate [cytosol] + 1,2-ditetradecanoyl-sn-glycerol 3-phosphate [periplasm]
   Genes: WP_090032738.1

68. Phosphatidate transport via ABC system (n-C14:1, periplasm)
   ATP [cytosol] + H2O [cytosol] + 1,2-ditetradec-7-enoyl-sn-glycerol 3-phosphate [cytosol] → ADP [cytosol] + H+ [cytosol] + Phosphate [cytosol] + 1,2-ditetradec-7-enoyl-sn-glycerol 3-phosphate [periplasm]
   Genes: WP_090032738.1

69. Phosphatidate transport via ABC system (n-C16:1, periplasm)
   ATP [cytosol] + H2O [cytosol] + 1,2-dihexadec-9-enoyl-sn-glycerol 3-phosphate [cytosol] → ADP [cytosol] + H+ [cytosol] + Phosphate [cytosol] + 1,2-dihexadec-9-enoyl-sn-glycerol 3-phosphate [periplasm]
   Genes: WP_090032738.1

70. Phosphatidate transport via ABC system (n-C18:0, periplasm)
   ATP [cytosol] + H2O [cytosol] + 1,2-dioctadecanoyl-sn-glycerol 3-phosphate [cytosol] → ADP [cytosol] + H+ [cytosol] + Phosphate [cytosol] + 1,2-dioctadecanoyl-sn-glycerol 3-phosphate [periplasm]
   Genes: WP_090032738.1

71. Phosphatidate transport via ABC system (n-C18:1, periplasm)
   ATP [cytosol] + H2O [cytosol] + 1,2-dioctadec-11-enoyl-sn-glycerol 3-phosphate [cytosol] → ADP [cytosol] + H+ [cytosol] + Phosphate [cytosol] + 1,2-dioctadec-11-enoyl-sn-glycerol 3-phosphate [periplasm]
   Genes: WP_090032738.1

72. Phenylacetic acid transport via sodium symport MSF
   Sodium [periplasm] + Phenylacetic acid [periplasm] ⇌ Sodium [cytosol] + Phenylacetic acid [cytosol]
   Genes: WP_090031905.1

73. Phosphatidylethanolamine transport via ABC system (n-C12:0, periplasm)
   ATP [cytosol] + H2O [cytosol] + Phosphatidylethanolamine (didodecanoyl, n-C12:0) [cytosol] → ADP [cytosol] + H+ [cytosol] + Phosphate [cytosol] + Phosphatidylethanolamine (didodecanoyl, n-C12:0) [periplasm]
   Genes: WP_090032738.1 or WP_090033745.1

74. Phosphatidylethanolamine transport via ABC system (n-C14:0, periplasm)
   ATP [cytosol] + H2O [cytosol] + Phosphatidylethanolamine (ditetradecanoyl, n-C14:0) [cytosol] → ADP [cytosol] + H+ [cytosol] + Phosphate [cytosol] + Phosphatidylethanolamine (ditetradecanoyl, n-C14:0) [periplasm]
   Genes: WP_090032738.1

75. Phosphatidylethanolamine transport via ABC system (n-C14:1, periplasm)
   ATP [cytosol] + H2O [cytosol] + Phosphatidylethanolamine (ditetradec-7-enoyl, n-C14:1) [cytosol] → ADP [cytosol] + H+ [cytosol] + Phosphate [cytosol] + Phosphatidylethanolamine (ditetradec-7-enoyl, n-C14:1) [periplasm]
   Genes: WP_090032738.1

76. Phosphatidylethanolamine transport via ABC system (n-C16:0, periplasm)
   ATP [cytosol] + H2O [cytosol] + Phosphatidylethanolamine (dihexadecanoyl, n-C16:0) [cytosol] → ADP [cytosol] + H+ [cytosol] + Phosphate [cytosol] + Phosphatidylethanolamine (dihexadecanoyl, n-C16:0) [periplasm]
   Genes: WP_090032738.1 or WP_090033745.1

77. Phosphatidylethanolamine transport via ABC system (n-C16:1, periplasm)
   ATP [cytosol] + H2O [cytosol] + Phosphatidylethanolamine (dihexadec-9enoyl, n-C16:1) [cytosol] → ADP [cytosol] + H+ [cytosol] + Phosphate [cytosol] + Phosphatidylethanolamine (dihexadec-9enoyl, n-C16:1) [periplasm]
   Genes: WP_090032738.1 or WP_090033745.1

78. Phosphatidylethanolamine transport via ABC system (n-C18:0, periplasm)
   ATP [cytosol] + H2O [cytosol] + Phosphatidylethanolamine (dioctadecanoyl, n-C18:0) [cytosol] → ADP [cytosol] + H+ [cytosol] + Phosphate [cytosol] + Phosphatidylethanolamine (dioctadecanoyl, n-C18:0) [periplasm]
   Genes: WP_090032738.1 or WP_090033745.1

79. Phosphatidylethanolamine transport via ABC system (n-C18:1, periplasm)
   ATP [cytosol] + H2O [cytosol] + Phosphatidylethanolamine (dioctadec-11-enoyl, n-C18:1) [cytosol] → ADP [cytosol] + H+ [cytosol] + Phosphate [cytosol] + Phosphatidylethanolamine (dioctadec-11-enoyl, n-C18:1) [periplasm]
   Genes: WP_090032738.1 or WP_090033745.1

80. Phosphatidylglycerol transport via ABC system (n-C12:0, periplasm)
   ATP [cytosol] + H2O [cytosol] + Phosphatidylglycerol (didodecanoyl, n-C12:0) [cytosol] → ADP [cytosol] + H+ [cytosol] + Phosphate [cytosol] + Phosphatidylglycerol (didodecanoyl, n-C12:0) [periplasm]
   Genes: WP_090032738.1

81. Phosphatidylglycerol transport via ABC system (n-C14:0, periplasm)
   ATP [cytosol] + H2O [cytosol] + Phosphatidylglycerol (ditetradecanoyl, n-C14:0) [cytosol] → ADP [cytosol] + H+ [cytosol] + Phosphate [cytosol] + Phosphatidylglycerol (ditetradecanoyl, n-C14:0) [periplasm]
   Genes: WP_090032738.1

82. Phosphatidylglycerol transport via ABC system (n-C14:1, periplasm)
   ATP [cytosol] + H2O [cytosol] + Phosphatidylglycerol (ditetradec-7-enoyl, n-C14:1) [cytosol] → ADP [cytosol] + H+ [cytosol] + Phosphate [cytosol] + Phosphatidylglycerol (ditetradec-7-enoyl, n-C14:1) [periplasm]
   Genes: WP_090032738.1

83. Phosphatidylglycerol transport via ABC system (n-C16:0, periplasm)
   ATP [cytosol] + H2O [cytosol] + Phosphatidylglycerol (dihexadecanoyl, n-C16:0) [cytosol] → ADP [cytosol] + H+ [cytosol] + Phosphate [cytosol] + Phosphatidylglycerol (dihexadecanoyl, n-C16:0) [periplasm]
   Genes: WP_090032738.1

84. Phosphatidylglycerol transport via ABC system (n-C16:1, periplasm)
   ATP [cytosol] + H2O [cytosol] + Phosphatidylglycerol (dihexadec-9-enoyl, n-C16:1) [cytosol] → ADP [cytosol] + H+ [cytosol] + Phosphate [cytosol] + Phosphatidylglycerol (dihexadec-9-enoyl, n-C16:1) [periplasm]
   Genes: WP_090032738.1

85. Phosphatidylglycerol transport via ABC system (n-C18:0, periplasm)
   ATP [cytosol] + H2O [cytosol] + Phosphatidylglycerol (dioctadecanoyl, n-C18:0) [cytosol] → ADP [cytosol] + H+ [cytosol] + Phosphate [cytosol] + Phosphatidylglycerol (dioctadecanoyl, n-C18:0) [periplasm]
   Genes: WP_090032738.1

86. Phosphatidylglycerol transport via ABC system (n-C18:1, periplasm)
   ATP [cytosol] + H2O [cytosol] + Phosphatidylglycerol (dioctadec-11-enoyl, n-C18:1) [cytosol] → ADP [cytosol] + H+ [cytosol] + Phosphate [cytosol] + Phosphatidylglycerol (dioctadec-11-enoyl, n-C18:1) [periplasm]
   Genes: WP_090032738.1

87. Phosphatidylglycerophosphate transport via ABC system (n-C16:0, periplasm)
   ATP [cytosol] + H2O [cytosol] + Phosphatidylglycerophosphate (dihexadecanoyl, n-C16:0) [cytosol] → ADP [cytosol] + H+ [cytosol] + Phosphate [cytosol] + Phosphatidylglycerophosphate (dihexadecanoyl, n-C16:0) [periplasm]
   Genes: WP_090032738.1 or WP_090033745.1

88. Protoheme transport via ABC system (periplasm), EC 3.6.3.41
   ATP [cytosol] + H2O [cytosol] + Protoheme [cytosol] → ADP [cytosol] + H+ [cytosol] + Phosphate [cytosol] + Protoheme [periplasm]

89. Phosphate transport in via three Na+ symporter (periplasm)
   3 Sodium [periplasm] + Phosphate [periplasm] → 3 Sodium [cytosol] + Phosphate [cytosol]

90. Inorganic diphosphatase (one proton translocation) (periplasm), EC 3.6.1.1
   H2O [cytosol] + Diphosphate [cytosol] → 2 Phosphate [cytosol] + H+ [periplasm]
   Genes: WP_090031763.1

91. Propanal transport via channel (periplasm)
   Propanal [cytosol] ⇌ Propanal [periplasm]

92. Na+/Propionate symporter (periplasm)
   Sodium [periplasm] + Propionate (n-C3:0) [periplasm] → Sodium [cytosol] + Propionate (n-C3:0) [cytosol]

93. D-ribose transport via ABC system (periplasm), EC 3.6.3.17
   ATP [cytosol] + H2O [cytosol] + D-Ribose [periplasm] → ADP [cytosol] + H+ [cytosol] + Phosphate [cytosol] + D-Ribose [cytosol]
   Genes: WP_090033341.1

94. Salmochelin S4 transport via ABC system periplasm
   ATP [cytosol] + H2O [cytosol] + Salmochelin-S4 [cytosol] → ADP [cytosol] + H+ [cytosol] + Phosphate [cytosol] + Salmochelin-S4 [periplasm]
   Genes: WP_090030076.1

95. Shikimate transport in via proton symport (periplasm)
   H+ [periplasm] + Shikimate [periplasm] → H+ [cytosol] + Shikimate [cytosol]
   Genes: WP_090033682.1

96. Sulfoacetate transport via ABC system (periplasm)
   ATP [cytosol] + H2O [cytosol] + Sulfoacetate [periplasm] → ADP [cytosol] + H+ [cytosol] + Phosphate [cytosol] + Sulfoacetate [cytosol]
   Genes: WP_090031967.1 and WP_090031970.1 and WP_090031972.1

97. Taurine transport via ABC system (periplasm), EC 3.6.3.36
   ATP [cytosol] + H2O [cytosol] + Taurine [periplasm] → ADP [cytosol] + H+ [cytosol] + Phosphate [cytosol] + Taurine [cytosol]
   Genes: WP_090031967.1 and WP_090031970.1 and WP_090031972.1

98. L-threonine efflux transport via proton antiport (periplasm)
   L-Threonine [cytosol] + H+ [periplasm] → H+ [cytosol] + L-Threonine [periplasm]
   Genes: WP_090032261.1

99. UHBZ1t LPAREN pp RPAREN
   H+ [periplasm] + 4-Hydroxybenzoate [periplasm] ⇌ 4-Hydroxybenzoate [cytosol] + H+ [cytosol]

100. Uracil transport in via proton symport (periplasm)
   H+ [periplasm] + Uracil [periplasm] → H+ [cytosol] + Uracil [cytosol]
   Genes: WP_090034245.1

101. Uridine transport in via proton symport (periplasm)
   H+ [periplasm] + Uridine [periplasm] ⇌ H+ [cytosol] + Uridine [cytosol]

102. Vanillateproton symport transport
   H+ [periplasm] + Vanillate [periplasm] ⇌ H+ [cytosol] + Vanillate [cytosol]

103. Vanillinproton symport transport
   H+ [periplasm] + Vanillin [periplasm] ⇌ H+ [cytosol] + Vanillin [cytosol]

104. D-arabinose transport via proton symport (periplasm)
   H+ [periplasm] + D Arabinose [periplasm] → H+ [cytosol] + D Arabinose [cytosol]

105. D-arabinose transport via proton antiport (periplasm)
   H+ [periplasm] + D Arabinose [cytosol] → H+ [cytosol] + D Arabinose [periplasm]
   Genes: WP_090032305.1 or WP_090033461.1

106. Glutathione export via ABC system (cytoplasm to periplasm)
   ATP [cytosol] + Reduced glutathione [cytosol] + H2O [cytosol] → ADP [cytosol] + H+ [cytosol] + Phosphate [cytosol] + Reduced glutathione [periplasm]
   Genes: WP_090032718.1

107. Reduced glutathione via ABC system (periplasm)
   ATP [cytosol] + H2O [cytosol] + Reduced glutathione [periplasm] → ADP [cytosol] + Reduced glutathione [cytosol] + H+ [cytosol] + Phosphate [cytosol]
   Genes: WP_090032412.1 and WP_090032414.1 and WP_090032499.1 and WP_090033653.1

108. Lactose transport via proton aniport (periplasm)
   Lactose [cytosol] + H+ [periplasm] → H+ [cytosol] + Lactose [periplasm]
   Genes: WP_090033461.1

109. Lactose transport via proton symport (periplasm)
   H+ [periplasm] + Lactose [periplasm] ⇌ H+ [cytosol] + Lactose [cytosol]

110. Melibiose transport in via symport (periplasm)
   H+ [periplasm] + Melibiose [periplasm] → H+ [cytosol] + Melibiose [cytosol]

111. Melibiose transport in via antiport (periplasm)
   Melibiose [cytosol] + H+ [periplasm] → H+ [cytosol] + Melibiose [periplasm]
   Genes: WP_090033461.1

112. Spermidine transport via ABC system (periplasm), EC 3.6.3.31
   ATP [cytosol] + H2O [cytosol] + Spermidine [periplasm] → ADP [cytosol] + H+ [cytosol] + Phosphate [cytosol] + Spermidine [cytosol]
   Genes: WP_090030149.1 and WP_090030151.1 and WP_090030153.1 and WP_090030495.1

113. Spermidine transport out via proton antiport (periplasm)
   Spermidine [cytosol] + H+ [periplasm] → H+ [cytosol] + Spermidine [periplasm]